IMP biosynthesis via de novo pathway in Bacillus subtilis

Class: Purine metabolism. Proteins placed by automatic annotation (unreviewed entries).

Other members. Genes: purH (B1NXT1)
